Tryptophan Metabolism (PW684958)

Organism: Campylobacter hyointestinalis subsp. hyointestinalis LMG 9260
Category: Metabolic
Propagated by homology from PW000815

Description
The biosynthesis of L-tryptophan begins with L-glutamine interacting with a chorismate through a anthranilate synthase which results in a L-glutamic acid, a pyruvic acid, a hydrogen ion and a 2-aminobenzoic acid. The aminobenzoic acid interacts with a phosphoribosyl pyrophosphate through an anthranilate synthase component II resulting in a pyrophosphate and a N-(5-phosphoribosyl)-anthranilate. The latter compound is then metabolized by an indole-3-glycerol phosphate synthase / phosphoribosylanthranilate isomerase resulting in a 1-(o-carboxyphenylamino)-1-deoxyribulose 5'-phosphate. This compound then interacts with a hydrogen ion through a indole-3-glycerol phosphate synthase / phosphoribosylanthranilate isomerase resulting in the release of carbon dioxide, a water molecule and a (1S,2R)-1-C-(indol-3-yl)glycerol 3-phosphate. The latter compound then interacts with a D-glyceraldehyde 3-phosphate and an Indole. The indole interacts with an L-serine through a tryptophan synthase, β subunit dimer resulting in a water molecule and an L-tryptophan. The metabolism of L-tryptophan starts with L-tryptophan being dehydrogenated by a tryptophanase / L-cysteine desulfhydrase resulting in the release of a hydrogen ion, an Indole and a 2-aminoacrylic acid. The latter compound is isomerized into a 2-iminopropanoate. This compound then interacts with a water molecule and a hydrogen ion spontaneously resulting in the release of an Ammonium and a pyruvic acid. The pyruvic acid then interacts with a coenzyme A through a NAD driven pyruvate dehydrogenase complex resulting in the release of a NADH, a carbon dioxide and an Acetyl-CoA

Compounds and other labels in the diagram
(1S,2R)-1-C-(indol-3-yl)glycerol 3-phosphate; 1-(o-carboxyphenylamino)-1'-deoxyribulose 5'-phosphate; 2-Aminoacrylic acid; 2-Aminobenzoic acid; 2-iminopropanoate; Acetyl-CoA; Ammonium; Chorismate; D-Glutamine; D-Glyceraldehyde 3-phosphate; Indole; L-Glutamic acid; L-Glutamine; L-Serine; L-Tryptophan;  N-(5-phosphoribosyl)-anthranilate; NAD; NADH; Phosphoribosyl pyrophosphate; Pyruvic acid

Reactions among these elements
1. 2-Aminoacrylic acid => 2-iminopropanoate
2. 2-iminopropanoate + Water + Hydrogen Ion => Ammonium + Pyruvic acid